7,8-dihydroneopterin triphosphate biosynthesis in Castanea mollissima

Class: Cofactor biosynthesis. Proteins placed by automatic annotation (unreviewed entries).

Other members. Genes: CMV_024982 (A0A8J4QMT3)
